MapMan bin: Chromatin organisation > post-translational histone modification > histone methylation > arginine methylation > TDRD3-TOP3B methyl-arginine reader complex
Species: Manihot esculenta
Database: MapMan bin assignment (MapMan store resource 540)
Identifier: 12.3.1.2.3
Parent bin: Chromatin organisation > post-translational histone modification > histone methylation > arginine methylation
Child terms with annotated genes: Chromatin organisation > post-translational histone modification > histone methylation > arginine methylation > TDRD3-TOP3B methyl-arginine reader complex > reader component TDRD3 (1); Chromatin organisation > post-translational histone modification > histone methylation > arginine methylation > TDRD3-TOP3B methyl-arginine reader complex > topoisomerase component TOP3b (1)

Chromatin organisation > post-translational histone modification > histone methylation > arginine methylation > TDRD3-TOP3B methyl-arginine reader complex > reader component TDRD3 (1):
- LOC110611502 (tudor domain-containing protein 3)

Chromatin organisation > post-translational histone modification > histone methylation > arginine methylation > TDRD3-TOP3B methyl-arginine reader complex > topoisomerase component TOP3b (1):
manes.01g002900
